Ribosome biogenesis in eukaryotes - Allomicrovenator marinus
KEGG pathway bbae03008
Organism: Allomicrovenator marinus (Prokaryotes > Bacteria > Deltaproteobacteria > Allomicrovenator)
Derived from the reference map by orthology, which does not show that the pathway is active here.
Class: Genetic Information Processing > Translation

Ribosomes are the cellular factories responsible for making proteins. In eukaryotes, ribosome biogenesis involves the production and correct assembly of four rRNAs and about 80 ribosomal proteins. It requires hundreds of factors not present in the mature particle. In the absence of these proteins, ribosome biogenesis is stalled and cell growth is terminated even under optimal growth conditions. The primary pre-rRNA transcript is assembled into the 90S pre-ribosome, which contains both 40S and 60S assembly factors. Within this complex, the pre-rRNA is cleaved. pre-60S ribosomes are subjected to several sequential processing steps in the nucleoplasm involving numerous assembly intermediates before it is exported to the cytoplasm and matured into the 60S ribosomal subunit. The pre-40S ribosome is matured to the small ribosomal subunit in the cytoplasm by cleavage.

## Genes
- rnc (FRD01_00265): ribonuclease III [K03685; EC 3.1.26.3]
- FRD01_09845: oligoribonuclease [K13288; EC 3.1.-.-]
- FRD01_17030: serine protein kinase RIO [K07178; EC 2.7.11.1]
